EMBL GEMs Kosmotoga pacifica SLHLJ1: Histidine metabolism
Organism: Kosmotoga pacifica SLHLJ1
5 reactions and 6 genes.
The model file names no subsystems; reactions are grouped by the subsystem or pathway that their identifiers have in BiGG, VMH, KEGG or MetaCyc, so a group may be only a fragment of its pathway.

reaction | equation | compartment | EC | gene rule | PMID
HISDr: Histidase r | L-Histidine → Ammonium + Urocanate | cytosol | 4.3.1.3 | WP_047753861.1 | -
URCN: Urocanase | H2O + Urocanate → 4-Imidazolone-5-propanoate | cytosol | 4.2.1.49 | WP_047755110.1 | -
IZPN: Imidazolonepropionase | H2O + 4-Imidazolone-5-propanoate → H+ + N-Formimidoyl-L-glutamate | cytosol | 3.5.2.7 | WP_047754350.1 or WP_047754690.1 or WP_047754949.1 | -
NFORGLUAH: N-Formyl-L-glutamate amidohydrolase | H2O + N-Formyl-L-glutamate → Formate + L-Glutamate + 2 H+ | cytosol | 3.5.1.68 | - | -
PRPPS: Phosphoribosylpyrophosphate synthetase | ATP + Alpha-D-Ribose 5-phosphate ⇌ AMP + H+ + 5-Phospho-alpha-D-ribose 1-diphosphate | cytosol | 2.7.6.1 | WP_047754021.1 | -